Pathway: Tyrosine metabolism - Ralstonia nicotianae
KEGG pathway rnc00350
Organism: Ralstonia nicotianae (Prokaryotes > Bacteria > Betaproteobacteria > Ralstonia)
The steps and any description are KEGG's general ones. This genome's genes are matched to them by orthology.
Class: Metabolism > Amino acid metabolism

Tyrosine degradation, tyrosine => homogentisate (module M00044, complete in this genome)
1. L-Tyrosine <=> 3-(4-Hydroxyphenyl)pyruvate. L-Tyrosine + 2-Oxoglutarate <=> 3-(4-Hydroxyphenyl)pyruvate + L-Glutamate (R00734, EC 2.6.1.1, 2.6.1.57, 2.6.1.9). Catalysed by aspartate aminotransferase: GO999_18720, GO999_20190, GO999_10990; histidinol-phosphate aminotransferase: GO999_02165, GO999_11885; aromatic-amino-acid transaminase: GO999_11435.
2. 3-(4-Hydroxyphenyl)pyruvate => Homogentisate. 3-(4-Hydroxyphenyl)pyruvate + Oxygen <=> Homogentisate + CO2 (R02521, EC 1.13.11.27). Catalysed by 4-hydroxyphenylpyruvate dioxygenase: hppD (GO999_20635), hppD (GO999_01370).
3. Homogentisate => 4-Maleylacetoacetate. Homogentisate + Oxygen <=> 4-Maleylacetoacetate (R02519, EC 1.13.11.5). Catalysed by homogentisate 1,2-dioxygenase: GO999_24250, GO999_17540.
4. 4-Maleylacetoacetate <=> 4-Fumarylacetoacetate (R03181, EC 5.2.1.2). Catalysed by maleylacetoacetate isomerase: maiA (GO999_11045), maiA (GO999_14760).
5. 4-Fumarylacetoacetate => Acetoacetate + Fumarate. Acetoacetate + Fumarate <=> 4-Fumarylacetoacetate + H2O (R01364, EC 3.7.1.2). Catalysed by fumarylacetoacetase: fahA (GO999_17535); fumarylacetoacetate (FAA) hydrolase: GO999_15220.

Further reactions
- 5-Carboxymethyl-2-hydroxymuconate <=> 5-Carboxy-2-oxohept-3-enedioate (R04379, EC 5.3.3.10). Catalysed by 5-carboxymethyl-2-hydroxymuconate isomerase: GO999_04835.
- L-Tyrosine => 3,4-Dihydroxy-L-phenylalanine. L-Tyrosine + Oxygen <=> 3,4-Dihydroxy-L-phenylalanine + H2O (R00731, EC 1.14.18.1). Catalysed by tyrosinase: GO999_14990, GO999_07285.
- 5,6-Dihydroxyindole => Indole-5,6-quinone. 2 5,6-Dihydroxyindole + Oxygen <=> 2 Indole-5,6-quinone + 2 H2O (R04884, EC 1.14.18.1). Catalysed by tyrosinase: GO999_14990, GO999_07285.
- 2,5-Dihydroxybenzoate => Maleylpyruvate. 2,5-Dihydroxybenzoate + Oxygen <=> Maleylpyruvate (R02656, EC 1.13.11.4). Catalysed by gentisate 1,2-dioxygenase: GO999_24165, GO999_08755, gtdA (GO999_11035).
- 3-Fumarylpyruvate => Pyruvate + Fumarate. 3-Fumarylpyruvate + H2O <=> Fumarate + Pyruvate (R01085, EC 3.7.1.20). Catalysed by fumarylpyruvate hydrolase: GO999_14765, GO999_11040.
- L-Tyrosine => Dopaquinone. 3,4-Dihydroxy-L-phenylalanine + L-Tyrosine + Oxygen <=> Dopaquinone + 3,4-Dihydroxy-L-phenylalanine + H2O (R02078, EC 1.14.18.1). Catalysed by tyrosinase: GO999_14990, GO999_07285.
- 2-Hydroxyhepta-2,4-dienedioate => 2,4-Dihydroxyhept-2-enedioate. 2-Hydroxyhepta-2,4-dienedioate + H2O <=> 2,4-Dihydroxyhept-2-enedioate (R06897, EC 4.2.1.-). Catalysed by 2-oxo-hept-3-ene-1,7-dioate hydratase: hpaH (GO999_24210).
- 2,4-Dihydroxyhept-2-enedioate => Succinate semialdehyde. Succinate semialdehyde + Pyruvate <=> 2,4-Dihydroxyhept-2-enedioate (R01647, EC 4.1.2.52). Catalysed by 4-hydroxy-2-oxoheptanedioate aldolase: hpaI (GO999_21950), hpaI (GO999_24205), hpaI (GO999_07725).
- Succinate semialdehyde => Succinate. Succinate semialdehyde + NAD+ + H2O <=> Succinate + NADH + H+ (R00713, EC 1.2.1.16). Catalysed by succinate-semialdehyde dehydrogenase / glutarate-semialdehyde dehydrogenase: GO999_21940, GO999_24200, GO999_16565.
- Succinate semialdehyde => Succinate. Succinate semialdehyde + NADP+ + H2O <=> Succinate + NADPH + H+ (R00714, EC 1.2.1.16, 1.2.1.79). Catalysed by succinate-semialdehyde dehydrogenase / glutarate-semialdehyde dehydrogenase: GO999_21940, GO999_24200, GO999_16565.
- 2-Oxohept-3-enedioate => 2,4-Dihydroxyhept-2-enedioate. 2-Oxohept-3-enedioate + H2O <=> 2,4-Dihydroxyhept-2-enedioate (R04132, EC 4.2.1.-). Catalysed by 2-oxo-hept-3-ene-1,7-dioate hydratase: hpaH.
- 3,4-Dihydroxyphenylethyleneglycol <=> 3,4-Dihydroxymandelaldehyde. 3,4-Dihydroxyphenylethyleneglycol + NAD+ <=> 3,4-Dihydroxymandelaldehyde + NADH + H+ (R04880, EC 1.1.1.1). Catalysed by S-(hydroxymethyl)glutathione dehydrogenase / alcohol dehydrogenase: GO999_13605; alcohol dehydrogenase, propanol-preferring: adhP (GO999_01240), GO999_07305.

Modules complete in this genome
- Tyrosine degradation, tyrosine => homogentisate (M00044)
